Photosystem I in Rubripirellula lacrimiformis K22.7

Genome GCF_007741535.1 (Planctomycetota); 1 of 17 orthologous groups present.

- Ycf37, Photosystem I assembly protein Ycf37, contains TPR repeats (COG5714): K227x_RS04780 (WP_246146520.1, 195 aa)
Not found in this genome: PsaA (COG5701), PsaB (COG5702), PsaC (COG5703), PsaD (COG5704), PsaE (COG5705), PsaF (COG5706), PsaI (COG5707), PsaJ (COG5708), PsaK (COG5709), PsaL (COG5710), PsaM (COG5711), Ycf4 (COG5712), Ycf3 (COG5713), Ycf33 (COG5715), LHCA5 (COG5743), PsaX (COG5745)
